# RNA processing > pre-mRNA splicing > spliceosome-associated non-snRNP MOS4-associated complex (MAC) > associated components > component SKIP/MAC6

Organism: Spirodela polyrhiza
Source: MapMan bin assignment (PLAZA 5.0)

Genes assigned to this bin (1):
- Spipo4G0045000

Identifier: 16.2.5.2.2
Parent bin: RNA processing > pre-mRNA splicing > spliceosome-associated non-snRNP MOS4-associated complex (MAC) > associated components
